Organism: Jiangella aurantiaca. Proteins placed by automatic annotation (unreviewed entries).

Sub-pathway: 2,5-dioxopentanoate from D-glucarate
Step 2 of 2: 5-dehydro-4-deoxyglucarate dehydratase (EC 4.2.1.41). Genes: E1262_29715 (A0A4R4ZXC7)
  5-dehydro-4-deoxy-D-glucarate + H(+) = 2,5-dioxopentanoate + CO2 + H2O [RHEA:24608]

Pathway: D-glucarate degradation (carbohydrate acid metabolism) in Jiangella aurantiaca.
